A KEGG organism pathway
Organism: Micromonospora craniellae (Prokaryotes > Bacteria > Actinomycetota > Micromonospora)
Derived from the reference map by orthology, which does not show that the pathway is active here.

## Reaction sequence 1
Step 1: L-Glutamyl-tRNA(Glu) => (S)-4-Amino-5-oxopentanoate. L-Glutamyl-tRNA(Glu) + NADPH + H+ <=> (S)-4-Amino-5-oxopentanoate + tRNA(Glu) + NADP+ (R04109, EC 1.2.1.70). Catalysed by glutamyl-tRNA reductase: ID554_18495.
Step 2: (S)-4-Amino-5-oxopentanoate => 5-Aminolevulinate. 5-Aminolevulinate <=> (S)-4-Amino-5-oxopentanoate (R02272, EC 5.4.3.8). Catalysed by glutamate-1-semialdehyde 2,1-aminomutase: ID554_10010, hemL (ID554_11480), ID554_27340.
Step 3: 5-Aminolevulinate => Porphobilinogen. 2 5-Aminolevulinate <=> Porphobilinogen + 2 H2O (R00036, EC 4.2.1.24). Catalysed by porphobilinogen synthase: hemB (ID554_18510).
Step 4: Porphobilinogen => Hydroxymethylbilane. 4 Porphobilinogen + H2O <=> Hydroxymethylbilane + 4 Ammonia (R00084, EC 2.5.1.61). Catalysed by hydroxymethylbilane synthase: hemC (ID554_18500).
Step 5: Hydroxymethylbilane => Uroporphyrinogen III. Hydroxymethylbilane <=> Uroporphyrinogen III + H2O (R03165, EC 4.2.1.75). Catalysed by uroporphyrinogen-III synthase: ID554_19360; uroporphyrinogen III methyltransferase / synthase: ID554_18505.
Step 6: Uroporphyrinogen III => Coproporphyrinogen III. Uroporphyrinogen III <=> Coproporphyrinogen III + 4 CO2 (R03197, EC 4.1.1.37). Catalysed by uroporphyrinogen decarboxylase: hemE (ID554_04025).
Step 7: Coproporphyrinogen III => Coproporphyrin III. Coproporphyrinogen III + 3 Oxygen <=> Coproporphyrin III + 3 Hydrogen peroxide (R04178, EC 1.3.3.15). Catalysed by protoporphyrinogen/coproporphyrinogen III oxidase: hemG (ID554_04020).
Step 8: Coproporphyrin III => Fe-coproporphyrin III. Fe-coproporphyrin III + 2 H+ <=> Coproporphyrin III + Fe2+ (R11329, EC 4.99.1.9). Catalysed by protoporphyrin/coproporphyrin ferrochelatase: ID554_25035.
Step 9: Fe-coproporphyrin III => Heme. Fe-coproporphyrin III + 2 Hydrogen peroxide <=> Heme + 2 CO2 + 4 H2O (R11522, EC 1.3.98.5). Catalysed by hydrogen peroxide-dependent heme synthase: ID554_04015.

## Reaction sequence 2
Step 1: L-Glutamyl-tRNA(Glu) => (S)-4-Amino-5-oxopentanoate. Reaction R04109 (ID554_18495), as in step 1 of reaction sequence 1.
Step 2: (S)-4-Amino-5-oxopentanoate => 5-Aminolevulinate. Reaction R02272 (ID554_10010, hemL, ID554_27340), as in step 2 of reaction sequence 1.
Step 3: 5-Aminolevulinate => Porphobilinogen. Reaction R00036 (hemB), as in step 3 of reaction sequence 1.
Step 4: Porphobilinogen => Hydroxymethylbilane. Reaction R00084 (hemC), as in step 4 of reaction sequence 1.
Step 5: Hydroxymethylbilane => Uroporphyrinogen III. Reaction R03165 (ID554_19360, ID554_18505), as in step 5 of reaction sequence 1.
Step 6: Uroporphyrinogen III => Precorrin 2. 2 S-Adenosyl-L-methionine + Uroporphyrinogen III <=> 2 S-Adenosyl-L-homocysteine + Precorrin 2 (R03194, EC 2.1.1.107). Catalysed by uroporphyrin-III C-methyltransferase / precorrin-2 dehydrogenase / sirohydrochlorin ferrochelatase: cobA (ID554_21565); uroporphyrinogen III methyltransferase / synthase: ID554_18505.
Step 7: Precorrin 2 => Sirohydrochlorin. Precorrin 2 + NAD+ <=> Sirohydrochlorin + NADH + H+ (R03947, EC 1.3.1.76). Catalysed by uroporphyrin-III C-methyltransferase / precorrin-2 dehydrogenase / sirohydrochlorin ferrochelatase: cobA.
Step 8: Sirohydrochlorin => Siroheme. Siroheme + 2 H+ <=> Fe2+ + Sirohydrochlorin (R02864, EC 4.99.1.4). Catalysed by uroporphyrin-III C-methyltransferase / precorrin-2 dehydrogenase / sirohydrochlorin ferrochelatase: cobA.

## Reaction sequence 3
Step 1: Uroporphyrinogen III => Precorrin 2. Reaction R03194 (cobA, ID554_18505), as in step 6 of reaction sequence 2.
Step 2: Precorrin 2 => Precorrin 3A. S-Adenosyl-L-methionine + Precorrin 2 <=> S-Adenosyl-L-homocysteine + Precorrin 3A + H+ (R03948, EC 2.1.1.130). Catalysed by precorrin-2 C20-methyltransferase / precorrin-3B C17-methyltransferase: ID554_29955.
Step 3: Precorrin 3A => Precorrin 3B. Precorrin 3A + Oxygen + NADH + H+ <=> Precorrin 3B + NAD+ + H2O (R05217, EC 1.14.13.83). Catalysed by precorrin-3B synthase: ID554_29965.
Step 4: Precorrin 3B => Precorrin 4. S-Adenosyl-L-methionine + Precorrin 3B <=> S-Adenosyl-L-homocysteine + Precorrin 4 (R05180, EC 2.1.1.131). Catalysed by precorrin-2 C20-methyltransferase / precorrin-3B C17-methyltransferase: ID554_29955.
Step 5: Precorrin 4 => Precorrin 5. S-Adenosyl-L-methionine + Precorrin 4 <=> S-Adenosyl-L-homocysteine + Precorrin 5 (R05181, EC 2.1.1.133). Catalysed by precorrin-4/cobalt-precorrin-4 C11-methyltransferase: cobM (ID554_29995).
Step 6: Precorrin 5 => Precorrin 6X. Precorrin 6X + Acetate + S-Adenosyl-L-homocysteine <=> Precorrin 5 + S-Adenosyl-L-methionine + H2O (R05219, EC 2.1.1.152). Catalysed by precorrin-6A synthase: ID554_30000.
Step 7: Precorrin 6X => Precorrin 6Y. Precorrin 6Y + NADP+ <=> Precorrin 6X + NADPH + H+ (R05150, EC 1.3.1.54). Catalysed by precorrin-6A/cobalt-precorrin-6A reductase: ID554_29950.
Step 8: Precorrin 6Y => Precorrin 8X. 2 S-Adenosyl-L-methionine + Precorrin 6Y <=> 2 S-Adenosyl-L-homocysteine + Precorrin 8X + CO2 (R05149, EC 2.1.1.132). Catalysed by precorrin-6B C5,15-methyltransferase / cobalt-precorrin-6B C5,C15-methyltransferase: cbiE (ID554_29990).
Step 9: Precorrin 8X <=> Hydrogenobyrinate (R05177, EC 5.4.99.61). Catalysed by precorrin-8X/cobalt-precorrin-8 methylmutase: ID554_29960.
Step 10: Hydrogenobyrinate => Hydrogenobyrinate a,c diamide. Hydrogenobyrinate + 2 L-Glutamine + 2 ATP + 2 H2O <=> Hydrogenobyrinate a,c diamide + 2 Orthophosphate + 2 L-Glutamate + 2 ADP (R05224, EC 6.3.5.9). Catalysed by cobyrinic acid a,c-diamide synthase: ID554_21545, ID554_29975.
Step 11: Hydrogenobyrinate a,c diamide => Cob(II)yrinate a,c diamide. Hydrogenobyrinate a,c diamide + Cobalt ion + ATP + H2O <=> Cob(II)yrinate a,c diamide + Orthophosphate + ADP + H+ (R05227, EC 6.6.1.2). Catalysed by cobaltochelatase CobN: cobN (ID554_29970).

## Reaction sequence 4 (genes listed for only part of it)
Step 1: L-Glutamate => L-Glutamyl-tRNA(Glu). tRNA(Glu) + L-Glutamate + ATP <=> L-Glutamyl-tRNA(Glu) + Diphosphate + AMP (R05578, EC 6.1.1.17). Catalysed by glutamyl-tRNA synthetase: ID554_22690, ID554_23015.
Step 2: L-Glutamyl-tRNA(Glu) => (S)-4-Amino-5-oxopentanoate. Reaction R04109 (ID554_18495), as in step 1 of reaction sequence 1.
Step 3: (S)-4-Amino-5-oxopentanoate => 5-Aminolevulinate. Reaction R02272 (ID554_10010, hemL, ID554_27340), as in step 2 of reaction sequence 1.
Step 4: 5-Aminolevulinate => Porphobilinogen. Reaction R00036 (hemB), as in step 3 of reaction sequence 1.
Step 5: Porphobilinogen => Hydroxymethylbilane. Reaction R00084 (hemC), as in step 4 of reaction sequence 1.
Step 6: Hydroxymethylbilane => Uroporphyrinogen III. Reaction R03165 (ID554_19360, ID554_18505), as in step 5 of reaction sequence 1.
Step 7: Uroporphyrinogen III => Coproporphyrinogen III. Reaction R03197 (hemE), as in step 6 of reaction sequence 1.
Step 8: Coproporphyrinogen III => Protoporphyrinogen IX. Reaction R03220 or R06895. No gene is listed for this step.
Step 9: Protoporphyrinogen IX => Protoporphyrin. Protoporphyrinogen IX + 3 Oxygen <=> Protoporphyrin + 3 Hydrogen peroxide (R03222, EC 1.3.3.4). Catalysed by protoporphyrinogen/coproporphyrinogen III oxidase: hemG.
Step 10: Protoporphyrin => Heme. Protoporphyrin + Fe2+ <=> Heme + 2 H+ (R00310, EC 4.98.1.1). Catalysed by protoporphyrin/coproporphyrin ferrochelatase: ID554_25035.

## Reaction sequence 5 (genes listed for only part of it)
Step 1: Cob(II)yrinate a,c diamide => Adenosyl cobyrinate a,c diamide. 2 ATP + 2 Cob(II)yrinate a,c diamide + [Reduced NADPH---hemoprotein reductase] <=> 2 Triphosphate + 2 Adenosyl cobyrinate a,c diamide + [Oxidized NADPH---hemoprotein reductase] (R12184, EC 2.5.1.17). Catalysed by cob(I)alamin adenosyltransferase: ID554_20800; cob(I)alamin adenosyltransferase: cobO (ID554_29980).
Step 2: Adenosyl cobyrinate a,c diamide => Adenosyl cobyrinate hexaamide. Adenosyl cobyrinate a,c diamide + 4 L-Glutamine + 4 ATP + 4 H2O <=> Adenosyl cobyrinate hexaamide + 4 L-Glutamate + 4 Orthophosphate + 4 ADP (R05225, EC 6.3.5.10). Catalysed by adenosylcobyric acid synthase: ID554_21510.
Step 3: Adenosyl cobyrinate hexaamide => Adenosyl cobinamide. ATP + Adenosyl cobyrinate hexaamide + (R)-1-Aminopropan-2-ol <=> ADP + Orthophosphate + Adenosyl cobinamide (R07302, EC 6.3.1.10). Catalysed by adenosylcobinamide-phosphate synthase: ID554_21505.
Step 4: Adenosyl cobinamide => Adenosyl cobinamide phosphate. Reaction R05221 or R06558. No gene is listed for this step.
  Alternative to steps 3-4: Adenosyl cobyrinate hexaamide => Adenosyl cobinamide phosphate. Adenosyl cobyrinate hexaamide + D-1-Aminopropan-2-ol O-phosphate + ATP <=> Adenosyl cobinamide phosphate + ADP + Orthophosphate (R06529, EC 6.3.1.10). Catalysed by adenosylcobinamide-phosphate synthase: ID554_21505.
Step 5: Adenosyl cobinamide phosphate => Adenosine-GDP-cobinamide. Reaction R05222. No gene is listed for this step.
Step 6: New starting compound: Dimethylbenzimidazole => N1-(5-Phospho-alpha-D-ribosyl)-5,6-dimethylbenzimidazole. Nicotinate D-ribonucleotide + Dimethylbenzimidazole <=> Nicotinate + N1-(5-Phospho-alpha-D-ribosyl)-5,6-dimethylbenzimidazole + H+ (R04148, EC 2.4.2.21). Catalysed by nicotinate-nucleotide--dimethylbenzimidazole phosphoribosyltransferase: cobT (ID554_21560), cobU (ID554_23390).
Step 7: N1-(5-Phospho-alpha-D-ribosyl)-5,6-dimethylbenzimidazole => alpha-Ribazole. N1-(5-Phospho-alpha-D-ribosyl)-5,6-dimethylbenzimidazole + H2O <=> alpha-Ribazole + Orthophosphate (R04594, EC 3.1.3.73). Catalysed by ribonuclease H / adenosylcobalamin/alpha-ribazole phosphatase: ID554_23145.
Step 8: Adenosine-GDP-cobinamide + alpha-Ribazole => Cobamide coenzyme. Cobamide coenzyme + GMP <=> Adenosine-GDP-cobinamide + alpha-Ribazole (R05223, EC 2.7.8.26). Catalysed by adenosylcobinamide-GDP ribazoletransferase: ID554_23385.

## Further reactions
  Cobalt-sirohydrochlorin => Cobalt-factor III. Cobalt-sirohydrochlorin + S-Adenosyl-L-methionine <=> Cobalt-factor III + S-Adenosyl-L-homocysteine (R05808, EC 2.1.1.151). Catalysed by precorrin-2 C20-methyltransferase / precorrin-3B C17-methyltransferase: ID554_29955.
  Cobalt-precorrin 4 => Cobalt-precorrin 5A. Cobalt-precorrin 4 + S-Adenosyl-L-methionine <=> Cobalt-precorrin 5A + S-Adenosyl-L-homocysteine (R05810, EC 2.1.1.271). Catalysed by precorrin-4/cobalt-precorrin-4 C11-methyltransferase: cobM.
  Cobalt-precorrin 6 => Cobalt-dihydro-precorrin 6. Cobalt-precorrin 6 + NADH + H+ <=> Cobalt-dihydro-precorrin 6 + NAD+ (R05812, EC 1.3.1.106). Catalysed by precorrin-6A/cobalt-precorrin-6A reductase: ID554_29950.
  Cobalt-dihydro-precorrin 6 => Cobalt-precorrin 7. Cobalt-dihydro-precorrin 6 + S-Adenosyl-L-methionine <=> Cobalt-precorrin 7 + S-Adenosyl-L-homocysteine + CO2 (R07774, EC 2.1.1.196). Catalysed by precorrin-6B C5,15-methyltransferase / cobalt-precorrin-6B C5,C15-methyltransferase: cbiE.
  Cobalt-precorrin 7 => Cobalt-precorrin 8. Cobalt-precorrin 7 + S-Adenosyl-L-methionine <=> Cobalt-precorrin 8 + S-Adenosyl-L-homocysteine (R07775, EC 2.1.1.289). Catalysed by precorrin-6B C5,15-methyltransferase / cobalt-precorrin-6B C5,C15-methyltransferase: cbiE.
  Cobalt-precorrin 8 <=> Cobyrinate (R05814, EC 5.4.99.60). Catalysed by precorrin-8X/cobalt-precorrin-8 methylmutase: ID554_29960.
  Cobyrinate => Cob(II)yrinate a,c diamide. Cobyrinate + 2 L-Glutamine + 2 ATP + 2 H2O <=> Cob(II)yrinate a,c diamide + 2 L-Glutamate + 2 ADP + 2 Orthophosphate (R05815, EC 6.3.5.11). Catalysed by cobyrinic acid a,c-diamide synthase: ID554_21545, ID554_29975.
  Cob(I)yrinate a,c diamide => Adenosyl cobyrinate a,c diamide. Cob(I)yrinate a,c diamide + ATP <=> Adenosyl cobyrinate a,c diamide + Triphosphate (R05220, EC 2.5.1.17). Catalysed by cob(I)alamin adenosyltransferase: ID554_20800; cob(I)alamin adenosyltransferase: cobO.
  Uroporphyrinogen I => Coproporphyrinogen I. Uroporphyrinogen I <=> Coproporphyrinogen I + 4 CO2 (R04972, EC 4.1.1.37). Catalysed by uroporphyrinogen decarboxylase: hemE.
  Protoporphyrin => Magnesium protoporphyrin. ATP + Protoporphyrin + Magnesium cation + H2O <=> ADP + Orthophosphate + Magnesium protoporphyrin + 2 H+ (R03877, EC 6.6.1.1). Catalysed by magnesium chelatase subunit D: ID554_29985; magnesium chelatase subunit I: ID554_06590.
  Heme => Heme O. Heme + H2O + trans,trans-Farnesyl diphosphate <=> Heme O + Diphosphate (R07411, EC 2.5.1.141). Catalysed by heme o synthase: ID554_24680.
  Heme O => Heme A. Heme O + H2O + 2 Acceptor <=> Heme A + 2 Reduced acceptor (R07412, EC 1.17.99.9). Catalysed by heme a synthase: ID554_24695.
  Heme => Biliverdin + Fe2+. Heme + 6 Reduced ferredoxin + 3 Oxygen + 6 H+ <=> Biliverdin + Fe2+ + CO + 6 Oxidized ferredoxin + 3 H2O (R11579, EC 1.14.15.20). Catalysed by heme oxygenase (biliverdin-producing, ferredoxin): ID554_26920.
  Cob(I)alamin => Cobamide coenzyme. ATP + Cob(I)alamin <=> Triphosphate + Cobamide coenzyme (R01492, EC 2.5.1.17). Catalysed by cob(I)alamin adenosyltransferase: ID554_20800; cob(I)alamin adenosyltransferase: cobO.
  Cobinamide => Adenosyl cobinamide. ATP + Cobinamide <=> Triphosphate + Adenosyl cobinamide (R07268, EC 2.5.1.17). Catalysed by cob(I)alamin adenosyltransferase: ID554_20800; cob(I)alamin adenosyltransferase: cobO.

The pathway described above: Porphyrin metabolism - Micromonospora craniellae
KEGG pathway mcra00860
Class: Metabolism > Metabolism of cofactors and vitamins

Porphyrins are a group of chemical compounds with the backbone ring structure consisting of four linked pyrrole units. Metal complexes of porphyrins, as well as those of corrinoids with the one-carbon shorter ring structure, play important biological roles. They include iron-containing heme, magnesium-containing chlorophyll, nickel-containing coenzyme F430 and cobalt-containing cobamide (such as vitamin B12 coenzyme) as shown in this map.

## Modules complete in this genome
  Siroheme biosynthesis, glutamyl-tRNA => siroheme (M00846)
  Heme biosynthesis, bacteria, glutamyl-tRNA => coproporphyrin III => heme (M00926)
